A KEGG organism pathway
Organism: Leptothermofonsia sichuanensis (Prokaryotes > Bacteria > Cyanobacteriota > Leptothermofonsia)
Projected from a reference pathway through KEGG orthologs, so not all of it need apply to this organism.

Genes
- J5X98_12125: ribonuclease E/G [K08300; EC 3.1.26.12]
- eno (J5X98_03100): phosphopyruvate hydratase [K01689; EC 4.2.1.11]
- J5X98_20045: polyribonucleotide nucleotidyltransferase [K00962; EC 2.7.7.8]
- J5X98_12595: VacB/RNase II family 3'-5' exoribonuclease [K12573; EC 3.1.13.1]
- J5X98_23180: DEAD/DEAH box helicase [K05592; EC 5.6.2.7]
- J5X98_16905: ATP-dependent DNA helicase RecQ [K03654; EC 5.6.2.4]
- recQ (J5X98_20085): DNA helicase RecQ [K03654; EC 5.6.2.4]
- J5X98_24615: ribonuclease J [K12574; EC 3.1.-.-]
- dnaK (J5X98_07395): molecular chaperone DnaK [K04043]
- dnaK (J5X98_09720): molecular chaperone DnaK [K04043]
- dnaK (J5X98_11495): molecular chaperone DnaK [K04043]
- dnaK (J5X98_25450): molecular chaperone DnaK [K04043]
- dnaK (J5X98_27885): molecular chaperone DnaK [K04043]
- groL (J5X98_01300): chaperonin GroEL [K04077; EC 5.6.1.7]
- groL (J5X98_09470): chaperonin GroEL [K04077; EC 5.6.1.7]
- J5X98_20945: RNA-binding protein hfq [K03666]
- ppk1 (J5X98_00280): polyphosphate kinase 1 [K00937; EC 2.7.4.1]
- ppk1 (J5X98_21080): polyphosphate kinase 1 [K00937; EC 2.7.4.1]

This pathway is RNA degradation - Leptothermofonsia sichuanensis.
KEGG pathway lsk03018
Class: Genetic Information Processing > Folding, sorting and degradation

The correct processing, quality control and turnover of cellular RNA molecules are critical to many aspects in the expression of genetic information. In eukaryotes, two major pathways of mRNA decay exist and both pathways are initiated by poly(A) shortening of the mRNA. In the 5' to 3' pathway, this is followed by decapping which then permits the 5' to 3' exonucleolytic degradation of transcripts. In the 3' to 5' pathway, the exosome, a large multisubunit complex, plays a key role. The exosome exists in archaeal cells, too. In bacteria, endoribonuclease E, a key enzyme involved in RNA decay and processing, organizes a protein complex called degradosome. RNase E or R interacts with the phosphate-dependent exoribonuclease polynucleotide phosphorylase, DEAD-box helicases, and additional factors in the RNA-degrading complex.
